# Lipid metabolism > fatty acid biosynthesis > mitochondrial fatty acid synthase (mtFAS) system

Organism: Tripterygium wilfordii
Source: MapMan bin assignment (PLAZA 5.0)

Lipid metabolism > fatty acid biosynthesis > mitochondrial fatty acid synthase (mtFAS) system > acyl carrier protein (mtACP) (5):
TWI14G0244, TWI18G0974, TWI36G0161, TWI36G0975, TWI59G0169

Lipid metabolism > fatty acid biosynthesis > mitochondrial fatty acid synthase (mtFAS) system > phosphopantetheinyl transferase (mtPPT) (2):
TWI77G0553 TWI53G1403

Lipid metabolism > fatty acid biosynthesis > mitochondrial fatty acid synthase (mtFAS) system > malonyl-CoA synthetase (mtMCS) (2):
TWI12G1479, TWI75G0003

Lipid metabolism > fatty acid biosynthesis > mitochondrial fatty acid synthase (mtFAS) system > malonyl-CoA:ACP transacylase (MCAT) (1):
TWI75G0989

Lipid metabolism > fatty acid biosynthesis > mitochondrial fatty acid synthase (mtFAS) system > ketoacyl-ACP synthase (mtKAS) (1):
- TWI75G0266

Lipid metabolism > fatty acid biosynthesis > mitochondrial fatty acid synthase (mtFAS) system > hydroxyacyl-ACP dehydratase (mtHD) (1):
TWI75G1733

Lipid metabolism > fatty acid biosynthesis > mitochondrial fatty acid synthase (mtFAS) system > enoyl-ACP reductase (mtER) (1):
- TWI79G1305

Identifier: 5.1.5
Parent bin: Lipid metabolism > fatty acid biosynthesis
Child terms with annotated genes: Lipid metabolism > fatty acid biosynthesis > mitochondrial fatty acid synthase (mtFAS) system > acyl carrier protein (mtACP) (5); Lipid metabolism > fatty acid biosynthesis > mitochondrial fatty acid synthase (mtFAS) system > phosphopantetheinyl transferase (mtPPT) (2); Lipid metabolism > fatty acid biosynthesis > mitochondrial fatty acid synthase (mtFAS) system > malonyl-CoA synthetase (mtMCS) (2); Lipid metabolism > fatty acid biosynthesis > mitochondrial fatty acid synthase (mtFAS) system > malonyl-CoA:ACP transacylase (MCAT) (1); Lipid metabolism > fatty acid biosynthesis > mitochondrial fatty acid synthase (mtFAS) system > ketoacyl-ACP synthase (mtKAS) (1); Lipid metabolism > fatty acid biosynthesis > mitochondrial fatty acid synthase (mtFAS) system > hydroxyacyl-ACP dehydratase (mtHD) (1); Lipid metabolism > fatty acid biosynthesis > mitochondrial fatty acid synthase (mtFAS) system > enoyl-ACP reductase (mtER) (1)
